AGORA2 Coprococcus comes ERR1022354: genome-scale metabolic model of Coprococcus comes ERR1022354 (version 2.01)
AGORA2 reconstructs the metabolism of human-associated microbes: drafts from KBase/ModelSEED refined with the DEMETER pipeline (Heinken et al. 2023, PMID 36658342).

The model has 1127 reactions, 1017 metabolites and 700 genes. Metabolites by compartment: cytosol 884, extracellular space 133.

Subsystems (reactions, genes):
- Glycerophospholipid metabolism: 178, 23
- Exchange/demand reaction: 145, 125
- Transport, extracellular: 133, 99
- Fatty acid synthesis: 88, 7
- Nucleotide interconversion: 37, 21
- Cell wall biosynthesis: 29, 19
- Glycolysis/gluconeogenesis: 27, 31
- Vitamin B12 metabolism: 25, 14
- Valine, leucine, and isoleucine metabolism: 23, 20
- Starch and sucrose metabolism: 23, 13
- Folate metabolism: 22, 12
- Ubiquinone and other terpenoid-quinone biosynthesis: 18, 0
- Arginine and proline metabolism: 18, 23
- Peptide metabolism: 18, 6
- Glycine, serine, alanine, and threonine metabolism: 18, 21
- Methionine and cysteine metabolism: 17, 21
- Pentose phosphate pathway: 17, 18
- Pyruvate metabolism: 15, 20
- NAD metabolism: 15, 10
- Terpenoid backbone biosynthesis: 14, 10
- Pyrimidine synthesis: 12, 19
- Purine synthesis: 11, 10
- Histidine metabolism: 11, 11
- Phenylalanine metabolism: 11, 13
- Purine catabolism: 10, 7
- CoA synthesis: 10, 9
- Vitamin B2 metabolism: 10, 12
- Plant polysaccharide degradation: 9, 7
- Citric acid cycle: 9, 8
- Tryptophan metabolism: 8, 3
- Fatty acid oxidation: 8, 5
- Aminosugar metabolism: 8, 9
- Thiamine metabolism: 8, 11
- Butanoate metabolism: 7, 4
- Vitamin B6 metabolism: 7, 5
- Alanine and aspartate metabolism: 7, 8
- Heme synthesis: 7, 1
- Glutamate metabolism: 7, 11
- Lysine metabolism: 6, 3
- Urea cycle: 6, 3
- Pyrimidine catabolism: 6, 6
- Glyoxylate and dicarboxylate metabolism: 6, 9
- Pentose and glucuronate interconversions: 5, 4
- Fructose and mannose metabolism: 5, 10
- Galactose metabolism: 5, 9
- Beta-alanine metabolism: 4, 2
- Nucleotide salvage pathway: 4, 3
- Glutathione metabolism: 4, 6
- Reactions with no subsystem: 4, 16
- Cholesterol metabolism: 4, 4
- Unassigned: 4, 5
- Propanoate metabolism: 3, 4
- Tyrosine metabolism: 3, 5
- Biotin metabolism: 2, 4
- Nucleotide sugar metabolism: 2, 4
- Lipopolysaccharide biosynthesis: 2, 3
- tRNA Charging: 2, 1
- Benzoate degradation: 1, 3
- Tetrahydrobiopterin metabolism: 1, 1
- Miscellaneous: 1, 1
- Squalene and cholesterol synthesis: 1, 1
- Oxidative phosphorylation: 1, 1
- Others: 1, 1
- Lipoate metabolism: 1, 1
- Selenoamino acid metabolism: 1, 1
- ROS detoxification: 1, 3
- Sulfur metabolism: 1, 1